EMBL GEMs Pseudodesulfovibrio aespoeensis Aspo 2: Central Metabolism
Organism: Pseudodesulfovibrio aespoeensis Aspo 2
4 reactions and 6 genes.
The model file names no subsystems; reactions are grouped by the subsystem or pathway that their identifiers have in BiGG, VMH, KEGG or MetaCyc, so a group may be only a fragment of its pathway.

- Butanoyl-CoA <-> Isobutyryl-CoA in the cytosol. Isobutyryl-CoA mutase (EC 5.4.99.13), no gene assigned.
- Myo-Inositol + NAD+ -> H+ + NADH + 2-Inosose in the cytosol. Inositol 2-dehydrogenase (EC 1.1.1.18), encoded by WP_049776449.1.
- 2-Oxoglutarate + CoA + Ferredoxin (oxidized form 4:2) -> CO2 + H+ + Succinyl-CoA + Ferredoxin (reduced form 4:2) in the cytosol. 2-ketoglutarate ferredoxin oxidoreductase, encoded by WP_013515006.1 and WP_013515007.1 and WP_013515008.1 and WP_013515009.1.
- CO2 + H2O + D-Ribulose 1,5-bisphosphate -> 2 3-Phospho-D-glycerate + 2 H+ in the cytosol. Ribulose-bisphosphate carboxylase (EC 4.1.1.39), encoded by WP_013515453.1.

Genes: WP_049776449.1, WP_013515006.1, WP_013515007.1, WP_013515008.1, WP_013515009.1, WP_013515453.1